Organism: Glycine soja
Source: PlantRegMap (part 1 of 2)
Method: promoter scan with the factor's binding motif, no further support

Genes with the motif in their promoter (2785):
glysoja_000021, glysoja_000074, glysoja_000079, glysoja_000086, glysoja_000145, glysoja_000175, glysoja_000179, glysoja_000184, glysoja_000187, glysoja_000193, glysoja_000208, glysoja_000228, glysoja_000233, glysoja_000234, glysoja_000255, glysoja_000259, glysoja_000277, glysoja_000283, glysoja_000294, glysoja_000298, glysoja_000299, glysoja_000315, glysoja_000318, glysoja_000363, glysoja_000379,
glysoja_000385, glysoja_000418, glysoja_000438, glysoja_000478, glysoja_000520, glysoja_000545, glysoja_000646, glysoja_000680, glysoja_000722, glysoja_000764, glysoja_000769, glysoja_000776, glysoja_000813, glysoja_000814, glysoja_000823, glysoja_000836, glysoja_000848, glysoja_000867, glysoja_000868, glysoja_000877, glysoja_000880, glysoja_000893, glysoja_000894, glysoja_000915, glysoja_000921,
glysoja_000971, glysoja_000983, glysoja_001044, glysoja_001063, glysoja_001094, glysoja_001100, glysoja_001105, glysoja_001179, glysoja_001201, glysoja_001228, glysoja_001234, glysoja_001251, glysoja_001273, glysoja_001293, glysoja_001305, glysoja_001313, glysoja_001345, glysoja_001353, glysoja_001375, glysoja_001401, glysoja_001409, glysoja_001458, glysoja_001503, glysoja_001545, glysoja_001553,
glysoja_001593, glysoja_001621, glysoja_001647, glysoja_001699, glysoja_001706, glysoja_001758, glysoja_001761, glysoja_001767, glysoja_001797, glysoja_001819, glysoja_001840, glysoja_001853, glysoja_001879, glysoja_001891, glysoja_001919, glysoja_001941, glysoja_001959, glysoja_002001, glysoja_002022, glysoja_002045, glysoja_002074, glysoja_002083, glysoja_002091, glysoja_002136, glysoja_002137,
glysoja_002139, glysoja_002175, glysoja_002177, glysoja_002196, glysoja_002200, glysoja_002235, glysoja_002248, glysoja_002257, glysoja_002268, glysoja_002277, glysoja_002304, glysoja_002309, glysoja_002328, glysoja_002367, glysoja_002406, glysoja_002413, glysoja_002434, glysoja_002440, glysoja_002449, glysoja_002462, glysoja_002470, glysoja_002473, glysoja_002488, glysoja_002492, glysoja_002505,
glysoja_002507, glysoja_002508, glysoja_002510, glysoja_002537, glysoja_002543, glysoja_002593, glysoja_002609, glysoja_002615, glysoja_002657, glysoja_002660, glysoja_002662, glysoja_002720, glysoja_002738, glysoja_002795, glysoja_002799, glysoja_002840, glysoja_002874, glysoja_002879, glysoja_002896, glysoja_002911, glysoja_002964, glysoja_002996, glysoja_003028, glysoja_003062, glysoja_003069,
glysoja_003075, glysoja_003097, glysoja_003114, glysoja_003141, glysoja_003146, glysoja_003152, glysoja_003153, glysoja_003169, glysoja_003171, glysoja_003178, glysoja_003180, glysoja_003198, glysoja_003212, glysoja_003216, glysoja_003240, glysoja_003256, glysoja_003261, glysoja_003292, glysoja_003318, glysoja_003367, glysoja_003377, glysoja_003381, glysoja_003384, glysoja_003398, glysoja_003410,
glysoja_003429, glysoja_003470, glysoja_003472, glysoja_003473, glysoja_003495, glysoja_003539, glysoja_003551, glysoja_003556, glysoja_003580, glysoja_003585, glysoja_003593, glysoja_003597, glysoja_003632, glysoja_003635, glysoja_003637, glysoja_003652, glysoja_003661, glysoja_003672, glysoja_003677, glysoja_003680, glysoja_003696, glysoja_003702, glysoja_003710, glysoja_003714, glysoja_003720,
glysoja_003732, glysoja_003740, glysoja_003750, glysoja_003756, glysoja_003760, glysoja_003775, glysoja_003780, glysoja_003783, glysoja_003787, glysoja_003790, glysoja_003817, glysoja_003836, glysoja_003837, glysoja_003838, glysoja_003866, glysoja_003869, glysoja_003900, glysoja_003901, glysoja_003909, glysoja_003924, glysoja_003943, glysoja_003950, glysoja_003955, glysoja_003973, glysoja_004004,
glysoja_004022, glysoja_004038, glysoja_004051, glysoja_004053, glysoja_004057, glysoja_004084, glysoja_004116, glysoja_004198, glysoja_004199, glysoja_004227, glysoja_004235, glysoja_004243, glysoja_004248, glysoja_004324, glysoja_004348, glysoja_004367, glysoja_004381, glysoja_004387, glysoja_004389, glysoja_004390, glysoja_004391, glysoja_004463, glysoja_004493, glysoja_004497, glysoja_004536,
glysoja_004562, glysoja_004570, glysoja_004571, glysoja_004603, glysoja_004618, glysoja_004619, glysoja_004647, glysoja_004653, glysoja_004710, glysoja_004711, glysoja_004718, glysoja_004752, glysoja_004760, glysoja_004811, glysoja_004814, glysoja_004829, glysoja_004831, glysoja_004864, glysoja_004870, glysoja_004903, glysoja_004904, glysoja_004950, glysoja_004963, glysoja_004966, glysoja_004984,
glysoja_004987, glysoja_005050, glysoja_005082, glysoja_005118, glysoja_005164, glysoja_005166, glysoja_005181, glysoja_005207, glysoja_005218, glysoja_005223, glysoja_005236, glysoja_005269, glysoja_005271, glysoja_005280, glysoja_005283, glysoja_005301, glysoja_005307, glysoja_005371, glysoja_005384, glysoja_005402, glysoja_005423, glysoja_005437, glysoja_005462, glysoja_005468, glysoja_005474,
glysoja_005477, glysoja_005491, glysoja_005493, glysoja_005510, glysoja_005524, glysoja_005546, glysoja_005555, glysoja_005571, glysoja_005584, glysoja_005604, glysoja_005641, glysoja_005666, glysoja_005686, glysoja_005688, glysoja_005725, glysoja_005738, glysoja_005750, glysoja_005774, glysoja_005781, glysoja_005786, glysoja_005788, glysoja_005795, glysoja_005805, glysoja_005826, glysoja_005841,
glysoja_005842, glysoja_005845, glysoja_005846, glysoja_005847, glysoja_005867, glysoja_005886, glysoja_005900, glysoja_005902, glysoja_005903, glysoja_005919, glysoja_005922, glysoja_005926, glysoja_005928, glysoja_005933, glysoja_005935, glysoja_005989, glysoja_006014, glysoja_006015, glysoja_006018, glysoja_006019, glysoja_006028, glysoja_006032, glysoja_006042, glysoja_006077, glysoja_006080,
glysoja_006085, glysoja_006086, glysoja_006090, glysoja_006098, glysoja_006106, glysoja_006116, glysoja_006192, glysoja_006203, glysoja_006204, glysoja_006213, glysoja_006214, glysoja_006266, glysoja_006272, glysoja_006275, glysoja_006330, glysoja_006341, glysoja_006360, glysoja_006365, glysoja_006383, glysoja_006393, glysoja_006412, glysoja_006415, glysoja_006448, glysoja_006474, glysoja_006496,
glysoja_006499, glysoja_006529, glysoja_006563, glysoja_006565, glysoja_006590, glysoja_006603, glysoja_006615, glysoja_006634, glysoja_006638, glysoja_006642, glysoja_006644, glysoja_006680, glysoja_006692, glysoja_006697, glysoja_006757, glysoja_006759, glysoja_006774, glysoja_006799, glysoja_006849, glysoja_006857, glysoja_006883, glysoja_006917, glysoja_006922, glysoja_006927, glysoja_006949,
glysoja_006958, glysoja_006985, glysoja_007001, glysoja_007013, glysoja_007078, glysoja_007085, glysoja_007093, glysoja_007124, glysoja_007125, glysoja_007135, glysoja_007155, glysoja_007179, glysoja_007192, glysoja_007255, glysoja_007260, glysoja_007302, glysoja_007308, glysoja_007321, glysoja_007337, glysoja_007371, glysoja_007379, glysoja_007387, glysoja_007396, glysoja_007399, glysoja_007415,
glysoja_007418, glysoja_007421, glysoja_007448, glysoja_007483, glysoja_007492, glysoja_007493, glysoja_007511, glysoja_007513, glysoja_007519, glysoja_007528, glysoja_007542, glysoja_007553, glysoja_007595, glysoja_007597, glysoja_007604, glysoja_007613, glysoja_007653, glysoja_007675, glysoja_007774, glysoja_007777, glysoja_007852, glysoja_007864, glysoja_007880, glysoja_007882, glysoja_007887,
glysoja_007895, glysoja_007899, glysoja_007929, glysoja_007932, glysoja_007933, glysoja_007952, glysoja_007959, glysoja_007972, glysoja_007979, glysoja_007980, glysoja_008001, glysoja_008005, glysoja_008012, glysoja_008034, glysoja_008035, glysoja_008043, glysoja_008070, glysoja_008079, glysoja_008100, glysoja_008113, glysoja_008129, glysoja_008157, glysoja_008175, glysoja_008178, glysoja_008214,
glysoja_008216, glysoja_008220, glysoja_008224, glysoja_008227, glysoja_008228, glysoja_008234, glysoja_008238, glysoja_008239, glysoja_008252, glysoja_008272, glysoja_008328, glysoja_008329, glysoja_008340, glysoja_008349, glysoja_008354, glysoja_008363, glysoja_008371, glysoja_008373, glysoja_008381, glysoja_008459, glysoja_008460, glysoja_008473, glysoja_008494, glysoja_008511, glysoja_008512,
glysoja_008518, glysoja_008547, glysoja_008551, glysoja_008556, glysoja_008579, glysoja_008580, glysoja_008587, glysoja_008605, glysoja_008620, glysoja_008634, glysoja_008669, glysoja_008680, glysoja_008721, glysoja_008761, glysoja_008778, glysoja_008781, glysoja_008798, glysoja_008805, glysoja_008806, glysoja_008839, glysoja_008852, glysoja_008873, glysoja_008904, glysoja_008920, glysoja_008925,
glysoja_008928, glysoja_008938, glysoja_008955, glysoja_008956, glysoja_008968, glysoja_008980, glysoja_008994, glysoja_008995, glysoja_009020, glysoja_009032, glysoja_009038, glysoja_009054, glysoja_009072, glysoja_009079, glysoja_009081, glysoja_009083, glysoja_009089, glysoja_009138, glysoja_009142, glysoja_009152, glysoja_009154, glysoja_009161, glysoja_009162, glysoja_009185, glysoja_009208,
glysoja_009216, glysoja_009234, glysoja_009296, glysoja_009325, glysoja_009354, glysoja_009412, glysoja_009448, glysoja_009497, glysoja_009498, glysoja_009503, glysoja_009518, glysoja_009546, glysoja_009585, glysoja_009586, glysoja_009598, glysoja_009627, glysoja_009660, glysoja_009672, glysoja_009675, glysoja_009686, glysoja_009701, glysoja_009708, glysoja_009722, glysoja_009775, glysoja_009827,
glysoja_009830, glysoja_009840, glysoja_009855, glysoja_009863, glysoja_009885, glysoja_009889, glysoja_009936, glysoja_009960, glysoja_009969, glysoja_010011, glysoja_010021, glysoja_010065, glysoja_010066, glysoja_010075, glysoja_010105, glysoja_010111, glysoja_010136, glysoja_010151, glysoja_010156, glysoja_010166, glysoja_010178, glysoja_010219, glysoja_010220, glysoja_010248, glysoja_010253,
glysoja_010267, glysoja_010313, glysoja_010326, glysoja_010338, glysoja_010379, glysoja_010388, glysoja_010410, glysoja_010453, glysoja_010460, glysoja_010487, glysoja_010501, glysoja_010566, glysoja_010589, glysoja_010602, glysoja_010613, glysoja_010627, glysoja_010659, glysoja_010675, glysoja_010676, glysoja_010678, glysoja_010712, glysoja_010719, glysoja_010723, glysoja_010729, glysoja_010735,
glysoja_010754, glysoja_010755, glysoja_010760, glysoja_010762, glysoja_010807, glysoja_010825, glysoja_010836, glysoja_010840, glysoja_010845, glysoja_010850, glysoja_010864, glysoja_010865, glysoja_010868, glysoja_010869, glysoja_010883, glysoja_010884, glysoja_010885, glysoja_010895, glysoja_010913, glysoja_010932, glysoja_010955, glysoja_010967, glysoja_010979, glysoja_010990, glysoja_011024,
glysoja_011057, glysoja_011064, glysoja_011070, glysoja_011073, glysoja_011077, glysoja_011122, glysoja_011169, glysoja_011205, glysoja_011219, glysoja_011233, glysoja_011239, glysoja_011245, glysoja_011280, glysoja_011293, glysoja_011312, glysoja_011317, glysoja_011343, glysoja_011355, glysoja_011370, glysoja_011382, glysoja_011391, glysoja_011450, glysoja_011470, glysoja_011471, glysoja_011488,
glysoja_011502, glysoja_011526, glysoja_011541, glysoja_011544, glysoja_011570, glysoja_011594, glysoja_011599, glysoja_011627, glysoja_011652, glysoja_011671, glysoja_011683, glysoja_011685, glysoja_011740, glysoja_011763, glysoja_011773, glysoja_011800, glysoja_011854, glysoja_011882, glysoja_011893, glysoja_011898, glysoja_011899, glysoja_011938, glysoja_011941, glysoja_011949, glysoja_011968,
glysoja_011987, glysoja_011992, glysoja_011999, glysoja_012017, glysoja_012019, glysoja_012040, glysoja_012066, glysoja_012071, glysoja_012092, glysoja_012095, glysoja_012139, glysoja_012146, glysoja_012148, glysoja_012150, glysoja_012216, glysoja_012230, glysoja_012237, glysoja_012259, glysoja_012304, glysoja_012337, glysoja_012352, glysoja_012389, glysoja_012397, glysoja_012415, glysoja_012427,
glysoja_012436, glysoja_012469, glysoja_012561, glysoja_012564, glysoja_012576, glysoja_012613, glysoja_012626, glysoja_012631, glysoja_012635, glysoja_012718, glysoja_012750, glysoja_012789, glysoja_012799, glysoja_012822, glysoja_012832, glysoja_012851, glysoja_012855, glysoja_012860, glysoja_012861, glysoja_012884, glysoja_012890, glysoja_012919, glysoja_012929, glysoja_012940, glysoja_012945,
glysoja_013015, glysoja_013019, glysoja_013049, glysoja_013054, glysoja_013057, glysoja_013088, glysoja_013139, glysoja_013151, glysoja_013178, glysoja_013182, glysoja_013214, glysoja_013251, glysoja_013255, glysoja_013277, glysoja_013285, glysoja_013301, glysoja_013321, glysoja_013360, glysoja_013379, glysoja_013380, glysoja_013391, glysoja_013394, glysoja_013460, glysoja_013474, glysoja_013548,
glysoja_013565, glysoja_013569, glysoja_013579, glysoja_013581, glysoja_013592, glysoja_013603, glysoja_013623, glysoja_013626, glysoja_013654, glysoja_013655, glysoja_013658, glysoja_013679, glysoja_013686, glysoja_013702, glysoja_013722, glysoja_013737, glysoja_013762, glysoja_013800, glysoja_013803, glysoja_013860, glysoja_013861, glysoja_013873, glysoja_013886, glysoja_013898, glysoja_013902,
glysoja_013925, glysoja_013939, glysoja_014008, glysoja_014026, glysoja_014044, glysoja_014059, glysoja_014121, glysoja_014129, glysoja_014140, glysoja_014146, glysoja_014152, glysoja_014161, glysoja_014169, glysoja_014180, glysoja_014189, glysoja_014191, glysoja_014201, glysoja_014211, glysoja_014252, glysoja_014282, glysoja_014295, glysoja_014316, glysoja_014328, glysoja_014342, glysoja_014345,
glysoja_014359, glysoja_014372, glysoja_014387, glysoja_014422, glysoja_014470, glysoja_014492, glysoja_014499, glysoja_014526, glysoja_014547, glysoja_014574, glysoja_014602, glysoja_014604, glysoja_014611, glysoja_014618, glysoja_014622, glysoja_014666, glysoja_014676, glysoja_014696, glysoja_014720, glysoja_014721, glysoja_014733, glysoja_014764, glysoja_014798, glysoja_014801, glysoja_014813,
glysoja_014825, glysoja_014836, glysoja_014837, glysoja_014839, glysoja_014878, glysoja_014880, glysoja_014891, glysoja_014905, glysoja_014925, glysoja_014945, glysoja_014974, glysoja_014977, glysoja_014989, glysoja_015009, glysoja_015012, glysoja_015043, glysoja_015045, glysoja_015087, glysoja_015096, glysoja_015097, glysoja_015114, glysoja_015126, glysoja_015156, glysoja_015164, glysoja_015177,
glysoja_015186, glysoja_015200, glysoja_015219, glysoja_015230, glysoja_015264, glysoja_015270, glysoja_015286, glysoja_015290, glysoja_015298, glysoja_015299, glysoja_015330, glysoja_015335, glysoja_015339, glysoja_015369, glysoja_015374, glysoja_015397, glysoja_015412, glysoja_015453, glysoja_015460, glysoja_015482, glysoja_015525, glysoja_015570, glysoja_015589, glysoja_015593, glysoja_015595,
glysoja_015633, glysoja_015668, glysoja_015670, glysoja_015679, glysoja_015688, glysoja_015711, glysoja_015734, glysoja_015743, glysoja_015746, glysoja_015750, glysoja_015751, glysoja_015759, glysoja_015767, glysoja_015774, glysoja_015779, glysoja_015790, glysoja_015821, glysoja_015837, glysoja_015848, glysoja_015858, glysoja_015914, glysoja_015933, glysoja_015945, glysoja_015948, glysoja_015961,
glysoja_015972, glysoja_015991, glysoja_016036, glysoja_016059, glysoja_016089, glysoja_016151, glysoja_016196, glysoja_016231, glysoja_016241, glysoja_016268, glysoja_016269, glysoja_016273, glysoja_016283, glysoja_016310, glysoja_016312, glysoja_016341, glysoja_016355, glysoja_016357, glysoja_016378, glysoja_016397, glysoja_016400, glysoja_016472, glysoja_016501, glysoja_016503, glysoja_016520,
glysoja_016521, glysoja_016541, glysoja_016629, glysoja_016636, glysoja_016641, glysoja_016645, glysoja_016646, glysoja_016652, glysoja_016655, glysoja_016656, glysoja_016673, glysoja_016674, glysoja_016680, glysoja_016681, glysoja_016719, glysoja_016728, glysoja_016733, glysoja_016748, glysoja_016753, glysoja_016762, glysoja_016769, glysoja_016770, glysoja_016783, glysoja_016789, glysoja_016818,
glysoja_016865, glysoja_016874, glysoja_016910, glysoja_016926, glysoja_016968, glysoja_016980, glysoja_016985, glysoja_016991, glysoja_017001, glysoja_017031, glysoja_017035, glysoja_017038, glysoja_017060, glysoja_017069, glysoja_017077, glysoja_017096, glysoja_017119, glysoja_017127, glysoja_017141, glysoja_017160, glysoja_017291, glysoja_017322, glysoja_017329, glysoja_017336, glysoja_017378,
glysoja_017380, glysoja_017390, glysoja_017437, glysoja_017446, glysoja_017448, glysoja_017477, glysoja_017486, glysoja_017488, glysoja_017495, glysoja_017498, glysoja_017504, glysoja_017518, glysoja_017560, glysoja_017621, glysoja_017681, glysoja_017695, glysoja_017718, glysoja_017719, glysoja_017730, glysoja_017731, glysoja_017742, glysoja_017747, glysoja_017763, glysoja_017786, glysoja_017788,
glysoja_017839, glysoja_017869, glysoja_017885, glysoja_017888, glysoja_017914, glysoja_017947, glysoja_018001, glysoja_018004, glysoja_018016, glysoja_018030, glysoja_018048, glysoja_018073, glysoja_018103, glysoja_018136, glysoja_018227, glysoja_018233, glysoja_018236, glysoja_018249, glysoja_018315, glysoja_018339, glysoja_018341, glysoja_018347, glysoja_018349, glysoja_018364, glysoja_018394,
glysoja_018395, glysoja_018410, glysoja_018412, glysoja_018426, glysoja_018434, glysoja_018435, glysoja_018444, glysoja_018541, glysoja_018624, glysoja_018631, glysoja_018641, glysoja_018643, glysoja_018657, glysoja_018663, glysoja_018670, glysoja_018693, glysoja_018703, glysoja_018728, glysoja_018746, glysoja_018790, glysoja_018808, glysoja_018822, glysoja_018844, glysoja_018847, glysoja_018850,
glysoja_018857, glysoja_018865, glysoja_018903, glysoja_018912, glysoja_018945, glysoja_018946, glysoja_018949, glysoja_018965, glysoja_018984, glysoja_019011, glysoja_019022, glysoja_019032, glysoja_019035, glysoja_019051, glysoja_019070, glysoja_019115, glysoja_019124, glysoja_019148, glysoja_019149, glysoja_019159, glysoja_019273, glysoja_019353, glysoja_019361, glysoja_019415, glysoja_019424,
glysoja_019437, glysoja_019451, glysoja_019454, glysoja_019501, glysoja_019520, glysoja_019531, glysoja_019548, glysoja_019555, glysoja_019569, glysoja_019572, glysoja_019602, glysoja_019606, glysoja_019629, glysoja_019643, glysoja_019654, glysoja_019662, glysoja_019668, glysoja_019672, glysoja_019692, glysoja_019699, glysoja_019727, glysoja_019728, glysoja_019770, glysoja_019780, glysoja_019824,
glysoja_019825, glysoja_019858, glysoja_019868, glysoja_019875, glysoja_019920, glysoja_019973, glysoja_019979, glysoja_020009, glysoja_020013, glysoja_020017, glysoja_020048, glysoja_020056, glysoja_020063, glysoja_020086, glysoja_020101, glysoja_020110, glysoja_020167, glysoja_020175, glysoja_020183, glysoja_020208, glysoja_020210, glysoja_020305, glysoja_020338, glysoja_020349, glysoja_020358,
glysoja_020374, glysoja_020407, glysoja_020422, glysoja_020425, glysoja_020471, glysoja_020481, glysoja_020486, glysoja_020493, glysoja_020515, glysoja_020565, glysoja_020585, glysoja_020597, glysoja_020614, glysoja_020627, glysoja_020637, glysoja_020638, glysoja_020649, glysoja_020658, glysoja_020671, glysoja_020698, glysoja_020701, glysoja_020710, glysoja_020756, glysoja_020760, glysoja_020789,
glysoja_020853, glysoja_020868, glysoja_020873, glysoja_020937, glysoja_020968, glysoja_020975, glysoja_021015, glysoja_021020, glysoja_021031, glysoja_021058, glysoja_021103, glysoja_021105, glysoja_021108, glysoja_021149, glysoja_021154, glysoja_021180, glysoja_021182, glysoja_021204, glysoja_021226, glysoja_021229, glysoja_021232, glysoja_021248, glysoja_021286, glysoja_021303, glysoja_021304,
glysoja_021348, glysoja_021373, glysoja_021406, glysoja_021424, glysoja_021449, glysoja_021460, glysoja_021462, glysoja_021488, glysoja_021497, glysoja_021507, glysoja_021522, glysoja_021527, glysoja_021614, glysoja_021628, glysoja_021709, glysoja_021736, glysoja_021752, glysoja_021760, glysoja_021763, glysoja_021803, glysoja_021805, glysoja_021832, glysoja_021840, glysoja_021853, glysoja_021863,
glysoja_021879, glysoja_021891, glysoja_021929, glysoja_021930, glysoja_021934, glysoja_021961, glysoja_021967, glysoja_022001, glysoja_022011, glysoja_022015, glysoja_022026, glysoja_022037, glysoja_022070, glysoja_022074, glysoja_022076, glysoja_022081, glysoja_022090, glysoja_022092, glysoja_022099, glysoja_022106, glysoja_022124, glysoja_022161, glysoja_022174, glysoja_022189, glysoja_022191,
glysoja_022227, glysoja_022241, glysoja_022248, glysoja_022262, glysoja_022289, glysoja_022312, glysoja_022320, glysoja_022402, glysoja_022442, glysoja_022443, glysoja_022463, glysoja_022465, glysoja_022474, glysoja_022549, glysoja_022557, glysoja_022567, glysoja_022568, glysoja_022585, glysoja_022587, glysoja_022599, glysoja_022641, glysoja_022673, glysoja_022682, glysoja_022699, glysoja_022732,
glysoja_022737, glysoja_022742, glysoja_022757, glysoja_022758, glysoja_022764, glysoja_022765, glysoja_022768, glysoja_022847, glysoja_022853, glysoja_022882, glysoja_022889, glysoja_022894, glysoja_022910, glysoja_022948, glysoja_022961, glysoja_023019, glysoja_023037, glysoja_023057, glysoja_023068, glysoja_023084, glysoja_023108, glysoja_023122, glysoja_023126, glysoja_023127, glysoja_023140,
glysoja_023163, glysoja_023203, glysoja_023232, glysoja_023255, glysoja_023268, glysoja_023273, glysoja_023274, glysoja_023283, glysoja_023328, glysoja_023343, glysoja_023410, glysoja_023450, glysoja_023453, glysoja_023500, glysoja_023542, glysoja_023628, glysoja_023639, glysoja_023656, glysoja_023672, glysoja_023682, glysoja_023694, glysoja_023706, glysoja_023738, glysoja_023818, glysoja_023823,
glysoja_023852, glysoja_023931, glysoja_023932, glysoja_023949, glysoja_023980, glysoja_024023, glysoja_024034, glysoja_024063, glysoja_024095, glysoja_024146, glysoja_024159, glysoja_024172, glysoja_024175, glysoja_024181, glysoja_024183, glysoja_024184, glysoja_024210, glysoja_024233, glysoja_024240, glysoja_024273, glysoja_024279, glysoja_024323, glysoja_024333, glysoja_024340, glysoja_024349,
glysoja_024384, glysoja_024390, glysoja_024394, glysoja_024398, glysoja_024419, glysoja_024422, glysoja_024423, glysoja_024450, glysoja_024463, glysoja_024482, glysoja_024500, glysoja_024542, glysoja_024559, glysoja_024564, glysoja_024579, glysoja_024585, glysoja_024589, glysoja_024620, glysoja_024644, glysoja_024647, glysoja_024670, glysoja_024697, glysoja_024701, glysoja_024702, glysoja_024715,
glysoja_024719, glysoja_024729, glysoja_024754, glysoja_024801, glysoja_024804, glysoja_024811, glysoja_024820, glysoja_024869, glysoja_024964, glysoja_024976, glysoja_024990, glysoja_024991, glysoja_024993, glysoja_025013, glysoja_025016, glysoja_025050, glysoja_025067, glysoja_025091, glysoja_025100, glysoja_025134, glysoja_025143, glysoja_025144, glysoja_025182, glysoja_025221, glysoja_025268

Regulon: glysoja_026152 targets
